A KEGG organism pathway
Organism: Shewanella halifaxensis (Prokaryotes > Bacteria > other Gammaproteobacteria > Shewanella)
The steps and any description are KEGG's general ones. This genome's genes are matched to them by orthology.

[Reaction sequence 1]
1) Tetrahydrofolate <=> 5,10-Methylenetetrahydrofolate. 5,10-Methylenetetrahydrofolate + Glycine + H2O <=> Tetrahydrofolate + L-Serine (R00945, EC 2.1.2.1). Catalysed by glycine hydroxymethyltransferase: Shal_1203.
2) 5,10-Methylenetetrahydrofolate <=> 5,10-Methenyltetrahydrofolate. 5,10-Methylenetetrahydrofolate + NADP+ <=> 5,10-Methenyltetrahydrofolate + NADPH (R01220, EC 1.5.1.5). Catalysed by methylenetetrahydrofolate dehydrogenase (NADP+) / methenyltetrahydrofolate cyclohydrolase: Shal_2770.
3) 5,10-Methenyltetrahydrofolate <=> 10-Formyltetrahydrofolate. 5,10-Methenyltetrahydrofolate + H2O <=> 10-Formyltetrahydrofolate + H+ (R01655, EC 3.5.4.9). Catalysed by methylenetetrahydrofolate dehydrogenase (NADP+) / methenyltetrahydrofolate cyclohydrolase: Shal_2770.
4) 10-Formyltetrahydrofolate <=> Tetrahydrofolate. Tetrahydrofolate + Formate + ATP <=> ADP + Orthophosphate + 10-Formyltetrahydrofolate (R00943, EC 6.3.4.3). Catalysed by formate--tetrahydrofolate ligase: Shal_3806.

[Further reactions]
* 5-Methyltetrahydrofolate <=> Tetrahydrofolate. 5-Methyltetrahydrofolate + L-Homocysteine <=> Tetrahydrofolate + L-Methionine (R00946, EC 2.1.1.13). Catalysed by 5-methyltetrahydrofolate--homocysteine methyltransferase: Shal_3462.
* Tetrahydrofolate <=> 5,10-Methylenetetrahydrofolate. [Protein]-S8-aminomethyldihydrolipoyllysine + Tetrahydrofolate <=> Dihydrolipoylprotein + 5,10-Methylenetetrahydrofolate + Ammonia (R04125, EC 2.1.2.10). Catalysed by glycine cleavage system T protein (aminomethyltransferase): Shal_3375.
* 5,10-Methylenetetrahydrofolate <=> Dihydrofolate. dUMP + 5,10-Methylenetetrahydrofolate <=> Dihydrofolate + dTMP (R02101, EC 2.1.1.45). Catalysed by thymidylate synthase: Shal_1070.
* Dihydrofolate <=> Tetrahydrofolate. Tetrahydrofolate + NAD+ <=> Dihydrofolate + NADH + H+ (R00936, EC 1.5.1.3). Catalysed by dihydrofolate reductase: Shal_0910.
* Dihydrofolate <=> Tetrahydrofolate. Tetrahydrofolate + NADP+ <=> Dihydrofolate + NADPH + H+ (R00939, EC 1.5.1.3). Catalysed by dihydrofolate reductase: Shal_0910.
* 5,10-Methylenetetrahydrofolate => 5-Methyltetrahydrofolate. 5-Methyltetrahydrofolate + NAD+ <=> 5,10-Methylenetetrahydrofolate + NADH + H+ (R07168, EC 1.5.1.54). Catalysed by methylenetetrahydrofolate reductase (NADH): Shal_0624.
* 5,10-Methenyltetrahydrofolate => Folinic acid. Folinic acid <=> 5,10-Methenyltetrahydrofolate + H2O (R02300, EC 2.1.2.10). Catalysed by glycine cleavage system T protein (aminomethyltransferase): Shal_3375.
* Folinic acid => 5,10-Methenyltetrahydrofolate. ATP + Folinic acid + H+ <=> ADP + Orthophosphate + 5,10-Methenyltetrahydrofolate (R02301, EC 6.3.3.2). Catalysed by 5-formyltetrahydrofolate cyclo-ligase: Shal_3386.
* 5,10-Methenyltetrahydrofolate => Tetrahydrofolate. 5'-Phosphoribosylglycinamide + 5,10-Methenyltetrahydrofolate + H2O <=> 5'-Phosphoribosyl-N-formylglycinamide + Tetrahydrofolate (R04326, EC 2.1.2.2). Catalysed by phosphoribosylglycinamide formyltransferase 1: Shal_1679.
* 10-Formyltetrahydrofolate => Tetrahydrofolate. 10-Formyltetrahydrofolate + H2O <=> Formate + Tetrahydrofolate (R00944, EC 3.5.1.10). Catalysed by formyltetrahydrofolate deformylase: Shal_2986.
* 10-Formyltetrahydrofolate => Tetrahydrofolate. L-Methionyl-tRNA + 10-Formyltetrahydrofolate <=> Tetrahydrofolate + N-Formylmethionyl-tRNA (R03940, EC 2.1.2.9). Catalysed by methionyl-tRNA formyltransferase: Shal_0026.
* 10-Formyltetrahydrofolate <=> Tetrahydrofolate. 10-Formyltetrahydrofolate + 5'-Phosphoribosylglycinamide <=> Tetrahydrofolate + 5'-Phosphoribosyl-N-formylglycinamide (R04325, EC 2.1.2.2). Catalysed by phosphoribosylglycinamide formyltransferase 1: Shal_1679.
* 10-Formyltetrahydrofolate <=> Tetrahydrofolate. 10-Formyltetrahydrofolate + 1-(5'-Phosphoribosyl)-5-amino-4-imidazolecarboxamide <=> Tetrahydrofolate + 1-(5'-Phosphoribosyl)-5-formamido-4-imidazolecarboxamide (R04560, EC 2.1.2.3). Catalysed by phosphoribosylaminoimidazolecarboxamide formyltransferase / IMP cyclohydrolase: Shal_0488.
* Folate => Tetrahydrofolate. Tetrahydrofolate + 2 NAD+ <=> Folate + 2 NADH + 2 H+ (R00937, EC 1.5.1.3). Catalysed by dihydrofolate reductase: Shal_0910.
* Folate => Tetrahydrofolate. Tetrahydrofolate + 2 NADP+ <=> Folate + 2 NADPH + 2 H+ (R00940, EC 1.5.1.3). Catalysed by dihydrofolate reductase: Shal_0910.
* Folate <=> Dihydrofolate. Dihydrofolate + NAD+ <=> Folate + NADH + H+ (R02235, EC 1.5.1.3). Catalysed by dihydrofolate reductase: Shal_0910.
* Folate <=> Dihydrofolate. Dihydrofolate + NADP+ <=> Folate + NADPH + H+ (R02236, EC 1.5.1.3). Catalysed by dihydrofolate reductase: Shal_0910.

Name of this pathway: One carbon pool by folate - Shewanella halifaxensis
KEGG pathway shl00670
Class: Metabolism > Metabolism of cofactors and vitamins

[Modules complete in this genome]
* Tetrahydrofolate biosynthesis, GTP => THF (M00126)
* C1-unit interconversion, prokaryotes (M00140)
* Betaine biosynthesis, choline => betaine (M00555)
* Glycine cleavage system (M00621)
